Organism: Phyllobacterium phragmitis. Proteins placed by automatic annotation (unreviewed entries).

Sub-pathway: glutathione from L-cysteine and L-glutamate
Step 2 of 2: glutathione synthase (EC 6.3.2.3). Genes: gshB (C5748_06620, A0A2S9IUP9)
  gamma-L-glutamyl-L-cysteine + glycine + ATP = glutathione + ADP + phosphate + H(+) [RHEA:13557]

Pathway: glutathione biosynthesis (sulfur metabolism) in Phyllobacterium phragmitis.
